One subsystem of EMBL GEMs Erythrobacter marinus KCTC 23554, a genome-scale metabolic model of Erythrobacter marinus KCTC 23554: 27 reactions and 15 genes.
The model file names no subsystems; reactions are grouped by the subsystem or pathway that their identifiers have in BiGG, VMH, KEGG or MetaCyc, so a group may be only a fragment of its pathway.

- Calcium [cytosol] + Sodium [periplasm] <-> Sodium [cytosol] + Calcium [periplasm]. Calcium / sodium antiporter (1:1), encoded by WP_047094125.1.
- H+ [cytosol] + 2 Chloride [periplasm] -> 2 Chloride [cytosol] + H+ [periplasm]. Chloride transport out via proton antiport (2:1) (periplasm), no gene assigned.
- Co2+ [cytosol] + H+ [periplasm] -> H+ [cytosol] + Co2+ [periplasm]. Cobalt (Co+2) transport out via proton antiport (periplasm), encoded by WP_047092150.1 or WP_047092647.1.
- 4 Cu+ + 4 H+ + O2 -> 4 Cu2+ + 2 H2O in the periplasm. Cuprous Oxidase (Cu+1) (EC 1.16.3), encoded by WP_047092790.1.
- ATP [cytosol] + H2O [cytosol] + Fe-enterobactin [periplasm] -> ADP [cytosol] + Fe-enterobactin [cytosol] + H+ [cytosol] + Phosphate [cytosol]. Fe-enterobactin transport via ABC system (periplasm) (EC 3.6.3.34), no gene assigned.
- 2 Fe-enterobactin + Reduced FMN -> 2 Enterochelin + 2 Fe2+ + FMN + 2 H+ in the cytosol. Fe-enterobactin reduction (Fe(III)-unloading), no gene assigned.
- Fe2+ [cytosol] + H+ [periplasm] -> H+ [cytosol] + Fe2+ [periplasm]. Iron (Fe+2) transport out via proton antiport (periplasm), encoded by WP_047092647.1.
- ATP [cytosol] + H2O [cytosol] + Fe2+ [periplasm] -> ADP [cytosol] + Fe2+ [cytosol] + H+ [cytosol] + Phosphate [cytosol]. Iron (II) transport via ABC system (periplasm), encoded by WP_047092065.1 or WP_047093666.1.
- 4 Fe2+ + 4 H+ + O2 -> 4 Fe3+ + 2 H2O in the periplasm. Ferroxidase (EC 1.16.3.1), encoded by WP_047092790.1.
- Enterochelin [periplasm] + H+ [periplasm] -> H+ [cytosol] + Enterochelin [extracellular space]. Enterochelin transport (secretion periplasm), encoded by WP_047092593.1.
- Mn2+ [cytosol] + H+ [periplasm] -> H+ [cytosol] + Mn2+ [periplasm]. Manganese (Mn+2) transport out via proton antiport (periplasm), encoded by WP_047092150.1 or WP_047092647.1.
- ATP [cytosol] + H2O [cytosol] + Molybdate [periplasm] -> ADP [cytosol] + H+ [cytosol] + Molybdate [cytosol] + Phosphate [cytosol]. Molybdate transport via ABC system (periplasm) (EC 3.6.3.29), encoded by WP_047092247.1 and WP_047092248.1 and WP_052768839.1.
- Sodium [cytosol] + 2 H+ [periplasm] -> 2 H+ [cytosol] + Sodium [periplasm]. Sodium proton antiporter (H:NA is 2) (periplasm), encoded by WP_047092408.1.
- Sodium [cytosol] + H+ [periplasm] -> H+ [cytosol] + Sodium [periplasm]. Sodium transport out via proton antiport (cytoplasm to periplasm), encoded by WP_047092682.1.
- Ammonium [periplasm] <-> Ammonium [cytosol]. Ammonia reversible transport (periplasm), encoded by WP_047093800.1 (can also be spontaneous).
- Nickel [cytosol] + H+ [periplasm] -> H+ [cytosol] + Nickel [periplasm]. Nickle (Ni+2) transport out via proton antiport (periplasm), encoded by WP_047092150.1 or WP_047092647.1.
- O2 [periplasm] <-> O2 [cytosol]. O2 transport via diffusion (periplasm), spontaneous (no gene).
- ATP [cytosol] + H2O [cytosol] + Salmochelin-S4-Fe-III [periplasm] -> ADP [cytosol] + H+ [cytosol] + Phosphate [cytosol] + Salmochelin-S4-Fe-III [cytosol]. Salmochelin S4 Fe III transport via ABC system periplasm, no gene assigned.
- Reduced FMN + 2 Salmochelin-S4-Fe-III -> 2 Fe2+ + FMN + 2 H+ + 2 Salmochelin-S4 in the cytosol. Salmochelin S4 Fe III reduction Fe III unloading, no gene assigned.
- H+ [periplasm] + Salmochelin-S4 [periplasm] -> H+ [cytosol] + Salmochelin-S4 [extracellular space]. Salmochelin S4 transport secretion periplasm, no gene assigned.
- ATP [cytosol] + H2O [cytosol] + Sulfate [periplasm] -> ADP [cytosol] + H+ [cytosol] + Phosphate [cytosol] + Sulfate [cytosol]. Sulfate transport via ABC system (periplasm) (EC 3.6.3.25), encoded by WP_047092247.1 and WP_047092248.1 and WP_052768839.1.
- Cadmium [cytosol] + H+ [periplasm] -> H+ [cytosol] + Cadmium [periplasm]. Cadmium (Cd+2) transport out via proton antiport (periplasm), encoded by WP_047092150.1 or WP_047092647.1.
- Cadmium [periplasm] -> Cadmium [cytosol]. Cadmium (+2) transport in via permease (no H+), no gene assigned.
- H+ [periplasm] + Potassium [periplasm] -> H+ [cytosol] + Potassium [cytosol]. Potassium transport in via proton symport (periplasm), encoded by WP_047094004.1.
- Potassium [cytosol] + H+ [periplasm] -> H+ [cytosol] + Potassium [periplasm]. Potassium transport out via proton antiport (periplasm), encoded by WP_047092286.1.
- Zinc [cytosol] + H+ [periplasm] -> H+ [cytosol] + Zinc [periplasm]. Zinc (Zn+2) transport out via proton antiport (periplasm), encoded by WP_047092150.1 or WP_047092647.1.
- Zinc [periplasm] -> Zinc [cytosol]. Zinc transport in via permease (no H+), no gene assigned.

Genes: WP_047094125.1, WP_047092150.1, WP_047092647.1, WP_047092790.1, WP_047092065.1, WP_047093666.1, WP_047092593.1, WP_047094004.1, WP_047092286.1, WP_047092247.1, WP_047092248.1, WP_052768839.1, WP_047092408.1, WP_047092682.1, WP_047093800.1

Subsystem: Inorganic Ion Transport and Metabolism